Organism: Spirodela polyrhiza
Source: MapMan bin assignment (MapMan store resource 545)

Genes assigned to this bin (2):
- spipo4g0050900
- spipo7g0045800

MapMan bin: Lipid metabolism > fatty acid metabolism > plastidial fatty acid synthase (ptFAS) system > termination of fatty acid chains > oleoyl-ACP thioesterase (FATA)
Identifier: 5.1.4.7.1
Parent bin: Lipid metabolism > fatty acid metabolism > plastidial fatty acid synthase (ptFAS) system > termination of fatty acid chains
